Organism: Oceanisphaera avium. Proteins placed by automatic annotation (unreviewed entries).

Member: cysteine desulfurase (EC 2.8.1.7). Genes: iscS (CBP12_00105, A0A1Y0CV34)
  (sulfur carrier)-H + L-cysteine = (sulfur carrier)-SH + L-alanine [RHEA:43892]

Pathway: iron-sulfur cluster biosynthesis (cofactor biosynthesis) in Oceanisphaera avium.
